Glycerolipid metabolism in Aphelocoma coerulescens

Class: Lipid metabolism. Proteins placed by automatic annotation (unreviewed entries).

Member: diacylglycerol kinase (ATP) (EC 2.7.1.107). Genes: Dgkd_1 (APHCOE_R08740, A0A7K7CP19)
  a 1,2-diacyl-sn-glycerol + ATP = a 1,2-diacyl-sn-glycero-3-phosphate + ADP + H(+) [RHEA:10272]
  1,2-di-(9Z-octadecenoyl)-sn-glycerol + ATP = 1,2-di-(9Z-octadecenoyl)-sn-glycero-3-phosphate + ADP + H(+) [RHEA:40327]
Member: diacylglycerol kinase (ATP) (EC 2.7.1.107). Genes: Dgkb_1 (APHCOE_R01603, A0A7K7CN57)
  a 1,2-diacyl-sn-glycerol + ATP = a 1,2-diacyl-sn-glycero-3-phosphate + ADP + H(+) [RHEA:10272]
  1,2-di-(9Z-octadecenoyl)-sn-glycerol + ATP = 1,2-di-(9Z-octadecenoyl)-sn-glycero-3-phosphate + ADP + H(+) [RHEA:40327]
  1-octadecanoyl-2-(5Z,8Z,11Z,14Z-eicosatetraenoyl)-sn-glycerol + ATP = 1-octadecanoyl-2-(5Z,8Z,11Z,14Z-eicosatetraenoyl)-sn-glycero-3-phosphate + ADP + H(+) [RHEA:40323]
  1,2-didecanoyl-sn-glycerol + ATP = 1,2-didecanoyl-sn-glycero-3-phosphate + ADP + H(+) [RHEA:43428]
Member: diacylglycerol kinase (ATP) (EC 2.7.1.107); alkylglycerol kinase (EC 2.7.1.93). Genes: Dgkz (APHCOE_R07516, A0A7K7BKM9)
  a 1,2-diacyl-sn-glycerol + ATP = a 1,2-diacyl-sn-glycero-3-phosphate + ADP + H(+) [RHEA:10272]
  1,2-di-(9Z-octadecenoyl)-sn-glycerol + ATP = 1,2-di-(9Z-octadecenoyl)-sn-glycero-3-phosphate + ADP + H(+) [RHEA:40327]
  1-octadecanoyl-2-(5Z,8Z,11Z,14Z-eicosatetraenoyl)-sn-glycerol + ATP = 1-octadecanoyl-2-(5Z,8Z,11Z,14Z-eicosatetraenoyl)-sn-glycero-3-phosphate + ADP + H(+) [RHEA:40323]
  1,2-didecanoyl-sn-glycerol + ATP = 1,2-didecanoyl-sn-glycero-3-phosphate + ADP + H(+) [RHEA:43428]
  1-O-hexadecyl-2-acetyl-sn-glycerol + ATP = 1-O-hexadecyl-2-acetyl-sn-glycero-3-phosphate + ADP + H(+) [RHEA:41676]
  1-O-hexadecyl-sn-glycerol + ATP = 1-O-hexadecyl-sn-glycero-3-phosphate + ADP + H(+) [RHEA:41672]
  a 1-O-alkyl-sn-glycerol + ATP = a 1-O-alkyl-sn-glycero-3-phosphate + ADP + H(+) [RHEA:16937]
  1-O-alkyl-2-acyl-sn-glycerol + ATP = 1-O-alkyl-2-acyl-sn-glycero-3-phosphate + ADP + H(+) [RHEA:44072]
  1-O-hexadecyl-2-(9Z-octadecenoyl)-sn-glycerol + ATP = 1-O-hexadecyl-2-(9Z-octadecenoyl)-sn-glycero-3-phosphate + ADP + H(+) [RHEA:40407]
  1-O-hexadecyl-2-(5Z,8Z,11Z,14Z-eicosatetraenoyl)-sn-glycerol + ATP = 1-O-hexadecyl-2-(5Z,8Z,11Z,14Z-eicosatetraenoyl)-sn-glycero-3-phosphate + ADP + H(+) [RHEA:40403]
  1-hexadecanoyl-2-(9Z-octadecenoyl)-sn-glycerol + ATP = 1-hexadecanoyl-2-(9Z-octadecenoyl)-sn-glycero-3-phosphate + ADP + H(+) [RHEA:43416]
  1-eicosanoyl-2-(5Z,8Z,11Z,14Z)-eicosatetraenoyl-sn-glycerol + ATP = 1-eicosanoyl-2-(5Z,8Z,11Z,14Z)-eicosatetraenoyl-sn-glycero-3-phosphate + ADP + H(+) [RHEA:40331]
  1,2-di-(5Z,8Z,11Z,14Z)-eicosatetraenoyl-sn-glycerol + ATP = 1,2-di-(5Z,8Z,11Z,14Z)-eicosatetraenoyl-sn-glycero-3-phosphate + ADP + H(+) [RHEA:40351]
  1-hexadecanoyl-2-(5Z,8Z,11Z,14Z-eicosatetraenoyl)-sn-glycerol + ATP = 1-hexadecanoyl-2-(5Z,8Z,11Z,14Z-eicosatetraenoyl)-sn-glycero-3-phosphate + ADP + H(+) [RHEA:40335]
  1,2-ditetradecanoyl-sn-glycerol + ATP = 1,2-ditetradecanoyl-sn-glycero-3-phosphate + ADP + H(+) [RHEA:43444]
  1-octadecanoyl-2-(4Z,7Z,10Z,13Z,16Z,19Z-docosahexaenoyl)-sn-glycerol + ATP = 1-octadecanoyl-2-(4Z,7Z,10Z,13Z,16Z,19Z-docosahexaenoyl)-sn-glycero-3-phosphate + ADP + H(+) [RHEA:40359]
  1-(9Z-octadecenoyl)-2-hexadecanoyl-sn-glycerol + ATP = 1-(9Z)-octadecenoyl-2-hexadecanoyl-sn-glycero-3-phosphate + ADP + H(+) [RHEA:43420]
  1-octadecanoyl-2-(9Z-octadecenoyl)-sn-glycerol + ATP = 1-octadecanoyl-2-(9Z-octadecenoyl)-sn-glycero-3-phosphate + ADP + H(+) [RHEA:43424]
Member: diacylglycerol kinase (ATP) (EC 2.7.1.107); alkylglycerol kinase (EC 2.7.1.93). Genes: Dgkq (APHCOE_R07054, A0A7K7C9V9)
  a 1,2-diacyl-sn-glycerol + ATP = a 1,2-diacyl-sn-glycero-3-phosphate + ADP + H(+) [RHEA:10272]
  1,2-di-(9Z-octadecenoyl)-sn-glycerol + ATP = 1,2-di-(9Z-octadecenoyl)-sn-glycero-3-phosphate + ADP + H(+) [RHEA:40327]
  1-octadecanoyl-2-(5Z,8Z,11Z,14Z-eicosatetraenoyl)-sn-glycerol + ATP = 1-octadecanoyl-2-(5Z,8Z,11Z,14Z-eicosatetraenoyl)-sn-glycero-3-phosphate + ADP + H(+) [RHEA:40323]
  1-O-alkyl-2-acyl-sn-glycerol + ATP = 1-O-alkyl-2-acyl-sn-glycero-3-phosphate + ADP + H(+) [RHEA:44072]
  1-O-hexadecyl-2-acetyl-sn-glycerol + ATP = 1-O-hexadecyl-2-acetyl-sn-glycero-3-phosphate + ADP + H(+) [RHEA:41676]
  a 1-O-alkyl-sn-glycerol + ATP = a 1-O-alkyl-sn-glycero-3-phosphate + ADP + H(+) [RHEA:16937]
  1-O-hexadecyl-sn-glycerol + ATP = 1-O-hexadecyl-sn-glycero-3-phosphate + ADP + H(+) [RHEA:41672]
Member: diacylglycerol kinase (ATP) (EC 2.7.1.107). Genes: Dgke (APHCOE_R12469, A0A7K7C822)
  a 1,2-diacyl-sn-glycerol + ATP = a 1,2-diacyl-sn-glycero-3-phosphate + ADP + H(+) [RHEA:10272]
  1,2-di-(9Z-octadecenoyl)-sn-glycerol + ATP = 1,2-di-(9Z-octadecenoyl)-sn-glycero-3-phosphate + ADP + H(+) [RHEA:40327]
  1-octadecanoyl-2-(9Z,12Z)-octadecadienoyl-sn-glycerol + ATP = 1-octadecanoyl-2-(9Z,12Z-octadecadienoyl)-sn-glycero-3-phosphate + ADP + H(+) [RHEA:40339]
  1-eicosanoyl-2-(5Z,8Z,11Z,14Z)-eicosatetraenoyl-sn-glycerol + ATP = 1-eicosanoyl-2-(5Z,8Z,11Z,14Z)-eicosatetraenoyl-sn-glycero-3-phosphate + ADP + H(+) [RHEA:40331]
  1-hexadecanoyl-2-(5Z,8Z,11Z,14Z-eicosatetraenoyl)-sn-glycerol + ATP = 1-hexadecanoyl-2-(5Z,8Z,11Z,14Z-eicosatetraenoyl)-sn-glycero-3-phosphate + ADP + H(+) [RHEA:40335]
  1,2-di-(5Z,8Z,11Z,14Z)-eicosatetraenoyl-sn-glycerol + ATP = 1,2-di-(5Z,8Z,11Z,14Z)-eicosatetraenoyl-sn-glycero-3-phosphate + ADP + H(+) [RHEA:40351]
  1,2-di-(9Z,12Z-octadecadienoyl)-sn-glycerol + ATP = 1,2-di-(9Z,12Z-octadecadienoyl)-sn-glycero-3-phosphate + ADP + H(+) [RHEA:40355]
Member: diacylglycerol kinase (ATP) (EC 2.7.1.107). Genes: Dgkh (APHCOE_R06736, A0A7K7BTG8), Dgkd_0 (APHCOE_R10652, A0A7K7C1D1)
  1,2-di-(9Z-octadecenoyl)-sn-glycerol + ATP = 1,2-di-(9Z-octadecenoyl)-sn-glycero-3-phosphate + ADP + H(+) [RHEA:40327]
  a 1,2-diacyl-sn-glycerol + ATP = a 1,2-diacyl-sn-glycero-3-phosphate + ADP + H(+) [RHEA:10272]
Member: diacylglycerol kinase (ATP) (EC 2.7.1.107); ceramide kinase (EC 2.7.1.138); acylglycerol kinase (EC 2.7.1.94). Genes: Agk (APHCOE_R09441, A0A7K7C0F4)
  1,2-di-(9Z-octadecenoyl)-sn-glycerol + ATP = 1,2-di-(9Z-octadecenoyl)-sn-glycero-3-phosphate + ADP + H(+) [RHEA:40327]
  a 1,2-diacyl-sn-glycerol + ATP = a 1,2-diacyl-sn-glycero-3-phosphate + ADP + H(+) [RHEA:10272]
  a 2-acylglycerol + ATP = a 2-acyl-sn-glycerol 3-phosphate + ADP + H(+) [RHEA:39847]
  an N-acylsphing-4-enine + ATP = an N-acylsphing-4-enine 1-phosphate + ADP + H(+) [RHEA:17929]
  a 1-acyl-sn-glycerol + ATP = a 1-acyl-sn-glycero-3-phosphate + ADP + H(+) [RHEA:33747]
  1-(5Z,8Z,11Z,14Z-eicosatetraenoyl)-sn-glycerol + ATP = 1-(5Z,8Z,11Z,14Z-eicosatetraenoyl)-sn-glycero-3-phosphate + ADP + H(+) [RHEA:43328]
  a monoacylglycerol + ATP = a monoacyl-sn-glycero-3-phosphate + ADP + H(+) [RHEA:19293]
  1-(9Z-octadecenoyl)-sn-glycerol + ATP = 1-(9Z-octadecenoyl)-sn-glycero-3-phosphate + ADP + H(+) [RHEA:41079]
  1-hexadecanoyl-sn-glycerol + ATP = 1-hexadecanoyl-sn-glycero-3-phosphate + ADP + H(+) [RHEA:43308]
  N-(hexanoyl)sphing-4-enine + ATP = N-hexanoylsphing-4-enine 1-phosphate + ADP + H(+) [RHEA:43312]
  2-(5Z,8Z,11Z,14Z-eicosatetraenoyl)-glycerol + ATP = 2-(5Z,8Z,11Z,14Z-eicosatetraenoyl)-sn-glycero-3-phosphate + ADP + H(+) [RHEA:43316]
Member: diacylglycerol kinase (ATP) (EC 2.7.1.107). Genes: Dgki (APHCOE_R09440, A0A7K7BZQ1)
  1,2-di-(9Z-octadecenoyl)-sn-glycerol + ATP = 1,2-di-(9Z-octadecenoyl)-sn-glycero-3-phosphate + ADP + H(+) [RHEA:40327]
  a 1,2-diacyl-sn-glycerol + ATP = a 1,2-diacyl-sn-glycero-3-phosphate + ADP + H(+) [RHEA:10272]
  1-octadecanoyl-2-(5Z,8Z,11Z,14Z-eicosatetraenoyl)-sn-glycerol + ATP = 1-octadecanoyl-2-(5Z,8Z,11Z,14Z-eicosatetraenoyl)-sn-glycero-3-phosphate + ADP + H(+) [RHEA:40323]
